# Rathayibacter tritici NCPPB 1953

Carbohydrate-active enzymes of this genome, by CAZy family (locus or protein name [GenBank protein]).
Taxonomy ID: 33888
Lineage: cellular organisms; Bacteria; Bacillati; Actinomycetota; Actinomycetes; Micrococcales; Microbacteriaceae; Rathayibacter
Glycoside Hydrolases (GH) in 38 proteins; GlycosylTransferases (GT) in 56 proteins; Polysaccharide Lyases (PL) in 1 proteins; Carbohydrate Esterases (CE) in 3 proteins; Carbohydrate-Binding Modules (CBM) in 12 proteins

GH1 (2): A6122_0516 [AND15674.1]; A6122_0830 [AND15983.1]
GH3 (1): A6122_2827 [AND17936.1]
GH5 (1): A6122_1748 [AND16879.1]
GH13 (7): A6122_1283 [AND16427.1]; A6122_2340 [AND17458.1]; A6122_0871 [AND16024.1]; A6122_0360 [AND15520.1]; A6122_0981 [AND16132.1]; A6122_1273 [AND16417.1]; A6122_1465 [AND16602.1]
GH15 (2): A6122_0902 [AND16055.1]; A6122_2360 [AND17477.1]
GH31 (1): A6122_2194 [AND17317.1]
GH32 (2): A6122_1314 [AND16458.1]; A6122_1331 (fragment) [AND16474.1]
GH32+CBM38+GH32 (1): A6122_0118 [AND15284.1]
GH39 (1): A6122_0056 [AND15226.1]
GH42 (1): A6122_2328 [AND17448.1]
GH43 (2): A6122_2630 [AND17744.1]; A6122_2864 [AND17972.1]
GH43+CBM13+CBM13 (1): A6122_2741 [AND17851.1]
GH43+CBM22+CBM91 (1): A6122_2496 [AND17611.1]
GH43+GH43 (1): A6122_2786 [AND17895.1]
GH51 (1): A6122_0279 [AND15440.1]
GH65 (1): A6122_2648 [AND17761.1]
GH68 (1): A6122_1991 (fragment) [AND17116.1]
GH95 (1): A6122_2526 [AND17641.1]
GH172 (1): A6122_1315 [AND16459.1]
GH184 (1): A6122_0793 [AND15946.1]
GHnc (2): A6122_0971 [AND16122.1]; A6122_2343 [AND17461.1]
GT1 (1): A6122_2580 [AND17694.1]
GT2 (11): A6122_1736 [AND16867.1]; A6122_0479 [AND15638.1]; A6122_1556 [AND16693.1]; A6122_0119 [AND15285.1]; A6122_1932 [AND17058.1]; A6122_0868 [AND16021.1]; A6122_0260 [AND15422.1]; A6122_2834 [AND17942.1]; A6122_1929 [AND17056.1]; A6122_1934 [AND17060.1]; A6122_1735 [AND16866.1]
GT4 (21): A6122_1731 [AND16862.1]; A6122_1733 [AND16864.1]; A6122_1923 [AND17050.1]; A6122_1937 [AND17063.1]; A6122_1927 [AND17054.1]; A6122_1919 [AND17046.1]; A6122_1275 [AND16419.1]; A6122_1967 [AND17092.1]; A6122_1741 [AND16872.1]; A6122_1737 [AND16868.1]; A6122_2262 [AND17385.1]; A6122_1922 [AND17049.1]; A6122_2392 [AND17508.1]; A6122_1268 [AND16412.1]; A6122_0120 [AND15286.1]; A6122_1562 [AND16699.1]; A6122_0259 [AND15421.1]; A6122_2581 [AND17695.1]; A6122_0267 [AND15428.1]; A6122_0944 [AND16097.1]; A6122_0122 [AND15288.1]
GT9 (3): A6122_0946 [AND16099.1]; A6122_0948 [AND16101.1]; A6122_0940 [AND16093.1]
GT20 (1): A6122_0907 [AND16060.1]
GT26 (2): A6122_1734 [AND16865.1]; A6122_1740 [AND16871.1]
GT28 (1): A6122_1120 [AND16268.1]
GT35 (1): A6122_1464 [AND16601.1]
GT39 (1): A6122_0797 [AND15950.1]
GT51 (3): A6122_2389 [AND17505.1]; A6122_1636 [AND16769.1]; A6122_2247 [AND17370.1]
GT83 (1): A6122_1996 [AND17121.1]
GT94 (2): A6122_1742 [AND16873.1]; A6122_0256 [AND15418.1]
GT119 (2): A6122_1119 [AND16267.1]; A6122_0024 [AND15194.1]
GTnc (6): A6122_0945 [AND16098.1]; A6122_0936 [AND16089.1]; A6122_1912 [AND17039.1]; A6122_0870 [AND16023.1]; A6122_0253 [AND15415.1]; A6122_2283 [AND17404.1]
PL31 (1): A6122_0265 [AND15426.1]
CE7 (1): A6122_2795 [AND17904.1]
CE14 (2): A6122_1834 [AND16963.1]; A6122_1777 [AND16908.1]
CBM6 (1): A6122_0230 [AND15393.1]
CBM22+GH43+CBM6 (1): A6122_2495 [AND17610.1]
CBM48+GH13 (5): A6122_1462 [AND16599.1]; A6122_0330 [AND15490.1]; A6122_1284 [AND16428.1]; A6122_1466 [AND16603.1]; A6122_1282 [AND16426.1]